293424.21 (emmamglass/bacterialvaginosis_interactions): Sphingolipid metabolism
Organism: uncultured Gardnerella sp.
3 reactions and 3 genes.
The model file names no subsystems; reactions are grouped by the subsystem or pathway that their identifiers have in BiGG, VMH, KEGG or MetaCyc, so a group may be only a fragment of its pathway.
Gene identifiers with a prefix, such as lrt:LRI_1651, appear to be sequence matches in KEGG and can belong to other species.

1. R06099 (rxn15402_c), EC 3.2.1.23
   LacCer + H2O <=> alpha-D-Galactose + Glucocerebroside  (cytosol)
   Genes: lrt:LRI_1651 or lru:HMPREF0538_21494

2. Digalactosylceramide galactohydrolase (rxn33707_c), EC 3.2.1.22
   Digalactosylceramide + H2O <=> Cerebroside + beta D-Galactose  (cytosol)
   Genes: lor:AYI71_00880

3. Palmitoyl-CoA:L-serine C-palmitoyltransferase (decarboxylating) (rxn00948_c), EC 2.3.1.50
   L-Serine + H+ + Palmitoyl-CoA <=> 3-Dehydrosphinganine + CoA + CO2  (cytosol)

Genes: lrt:LRI_1651, lru:HMPREF0538_21494, lor:AYI71_00880